Organism: Sus scrofa

Receptors in cell-cell communication lists:
FZD4: listed by ConnectomeDB2025; inferred from the human pair; PMID 28733458
FZD5: listed by ConnectomeDB2025; inferred from the human pair; PMID 28733458
FZD8: listed by ConnectomeDB2025; inferred from the human pair; PMID 28733458
LRP6: listed by ConnectomeDB2025; inferred from the human pair; PMID 12900447, 33545636
PTK7: listed by ConnectomeDB2025; inferred from the human pair; PMID 21772251
ROR2: listed by ConnectomeDB2025; inferred from the human pair; PMID 30060804

Ligand: WNT8A